Ligases: forming carbon-oxygen bonds (EC 6.1) in the metabolic network rhea_BACCR of Bacillus cereus (strain ATCC 14579 / DSM 31 / CCUG 7414 / JCM 2152 / NBRC 15305 / NCIMB 9373 / NCTC 2599 / NRRL B-3711)

- tyrosine--tRNA ligase: tRNA(Tyr) + ATP + L-tyrosine <=> diphosphate + AMP + L-Tyrosyl-tRNA(Tyr) [generic compartment 1]. Genes: BC_4657 or tyrS. EC 6.1.1.1
- valine--tRNA ligase: tRNA(Val) + L-valine + ATP <=> diphosphate + AMP + L-Valyl-tRNA(Val) [generic compartment 1]. Genes: EJ379_RS22830. EC 6.1.1.9
- isoleucine--tRNA ligase: tRNA(Ile) + L-isoleucine + ATP <=> diphosphate + AMP + L-Isoleucyl-tRNA(Ile) [generic compartment 1]. Genes: BC_3895 or ileS. EC 6.1.1.5
- asparagine--tRNA ligase: tRNA(Asn) + L-asparagine + ATP <=> diphosphate + AMP + L-Asparaginyl-tRNA(Asn) [generic compartment 1]. Genes: asnS. EC 6.1.1.22
- leucine--tRNA ligase: tRNA(Leu) + L-leucine + ATP <=> diphosphate + AMP + L-Leucyl-tRNA(Leu) [generic compartment 1]. Genes: leuS. EC 6.1.1.4
- serine--tRNA ligase: tRNA(Ser) + ATP + L-serine <=> L-seryl-tRNA(Ser) + diphosphate + AMP [generic compartment 1]. Genes: serS. EC 6.1.1.11
- alanine--tRNA ligase: tRNA(Ala) + L-alanine + ATP <=> diphosphate + AMP + L-Alanyl-tRNA(Ala) [generic compartment 1]. Genes: alaS. EC 6.1.1.7
- methionine--tRNA ligase: tRNA(Met) + ATP + L-methionine <=> diphosphate + AMP + L-Methionyl-tRNA (Met) [generic compartment 1]. Genes: metG or metG. EC 6.1.1.10
- proline--tRNA ligase: tRNA(Pro) + L-proline + ATP <=> diphosphate + AMP + L-Prolyl-tRNA(Pro) [generic compartment 1]. Genes: BC_3817 or proS. EC 6.1.1.15
- histidine--tRNA ligase: tRNA(His) + L-histidine + ATP <=> diphosphate + AMP + L-Histidyl-tRNA(His) [generic compartment 1]. Genes: BC_3317 or hisS. EC 6.1.1.21
- cysteine--tRNA ligase: tRNA(Cys) + ATP + L-cysteine <=> diphosphate + AMP + L-Cysteinyl-tRNA(Cys) [generic compartment 1]. Genes: cysS. EC 6.1.1.16
- aspartate--tRNA(Asn) ligase: tRNA(Asx) + L-aspartate + ATP <=> L-aspartyl-tRNA(Asx) + diphosphate + AMP [generic compartment 1]. Genes: BC_4397. EC 6.1.1.23
- phenylalanine--tRNA ligase: tRNA(Phe) + ATP + L-phenylalanine <=> diphosphate + AMP + L-Phenylalanyl-tRNA(Phe) [generic compartment 1]. Genes: BC_4561 or pheT. EC 6.1.1.20
- arginine--tRNA ligase: tRNA(Arg) + ATP + L-arginine <=> diphosphate + AMP + L-Arginyl-tRNA(Arg) [generic compartment 1]. Genes: BC_5364. EC 6.1.1.19
- lysine--tRNA ligase: L-lysyl-tRNA(Lys) + diphosphate + AMP <=> tRNA(Lys) + L-lysine + ATP [generic compartment 1]. Genes: lysS. EC 6.1.1.6
- glutamate--tRNA ligase: tRNA(Glu) + ATP + L-glutamate <=> diphosphate + AMP + L-Glutamyl-tRNA(Glu) [generic compartment 1]. Genes: BC_0108. EC 6.1.1.17
- serine--tRNA ligase: tRNA(Sec) + ATP + L-serine <=> L-seryl-tRNA(Sec) + diphosphate + AMP [generic compartment 1]. Genes: serS. EC 6.1.1.11
